MapMan bin: secondary metabolism > phenylpropanoids > unspecified
Species: Eucalyptus grandis
Database: MapMan bin assignment (MapMan 3, Phytozome 201)
Identifier: 16.2.99.1046
Parent bin: secondary metabolism > phenylpropanoids > unspecified

Genes assigned to this bin (1):
- beta-hydroxyphenylpropionate
